MapMan bin: Lipid metabolism > glycerolipid biosynthesis > triacylglycerol > acyl-CoA:diacylglycerol acyltransferase activities > acyl-CoA:diacylglycerol acyltransferase (DGAT1)
Species: Glycine max
Database: MapMan bin assignment (PLAZA 5.0)
Identifier: 5.2.3.1.1
Parent bin: Lipid metabolism > glycerolipid biosynthesis > triacylglycerol > acyl-CoA:diacylglycerol acyltransferase activities

Genes assigned to this bin (3):
- DGAT (acyl CoA:diacylglycerol acyltransferase)
- DGAT1A (diacylglycerol acyltransferase)
- DGAT1b (diacylglycerolacyltransferase-1b)
